Organism: Streptomyces mobaraensis. Proteins placed by automatic annotation (unreviewed entries).

Member: cytochrome-c oxidase (EC 7.1.1.9). Genes: ctaD (FRZ00_32580, A0A5N5VXT0), ctaD (FRZ00_32790, A0A5N5VXX3), ctaD (FRZ00_20005, A0A5N5W529), ctaD (FRZ00_19505, A0A5N5W536), ctaD (FRZ00_10950, A0A5N5WBC8)
  4 Fe(II)-[cytochrome c] + O2 + 8 H(+)(in) = 4 Fe(III)-[cytochrome c] + 2 H2O + 4 H(+)(out) [RHEA:11436]

Pathway: oxidative phosphorylation (energy metabolism) in Streptomyces mobaraensis.
